Organism: Homo sapiens
Evidence: text mining, prediction, high-throughput screens or automatic expansion of pathway diagrams; not curated as such by hand

Text-mined or predicted regulation:
1. Transcription factors without a cited paper, each regulates transcription of [this gene product]: CTCF, E2F1, EGR1, ETS1, FOS, FOXP1, GATA3, HNF4A, MITF, TFAP2C [PAZAR, DoRothEA confidence D]; E2F4 [ARACNe-GTEx, PAZAR, DoRothEA confidence D]; FOXA1 [ENCODE-proximal, PAZAR, DoRothEA confidence D]; MBD3, NFYB, RELB, SOX9 [ReMap, DoRothEA confidence D]; NFYA [HOCOMOCO, ReMap, DoRothEA confidence C]

Target: VPS37C
Identifier: A5D8V6
Protein name: Vacuolar protein sorting-associated protein 37C